Cell wall organisation > lignin > monolignol glycosylation and deglycosylation
Sequoiadendron giganteum, MapMan bin assignment (PLAZA 5.0)

Identifier: 21.6.3
Parent bin: Cell wall organisation > lignin
Child terms with annotated genes: Cell wall organisation > lignin > monolignol glycosylation and deglycosylation > coniferin beta-glucosidase (9)

Cell wall organisation > lignin > monolignol glycosylation and deglycosylation > coniferin beta-glucosidase (9):
SEGI_04001, SEGI_09393, SEGI_12762, SEGI_21257, SEGI_24164, SEGI_25879, SEGI_26673, SEGI_31046, SEGI_36246
